Protein export - Chitinophaga agri
KEGG pathway chih03060
Organism: Chitinophaga agri (Prokaryotes > Bacteria > Bacteroidota > Chitinophaga)
Projected from a reference pathway through KEGG orthologs, so not all of it need apply to this organism.
Class: Genetic Information Processing > Folding, sorting and degradation

Genes
* secY (GWR21_23585): preprotein translocase subunit SecY [K03076]
* secE (GWR21_23945): preprotein translocase subunit SecE [K03073]
* secG (GWR21_09800): preprotein translocase subunit SecG [K03075]
* GWR21_11010: protein translocase subunit SecDF [K12257]
* yajC (GWR21_10990): preprotein translocase subunit YajC [K03210]
* yidC (GWR21_12530): membrane protein insertase YidC [K03217]
* secA (GWR21_15760): preprotein translocase subunit SecA [K03070; EC 7.4.2.8]
* ffh (GWR21_22110): signal recognition particle protein [K03106; EC 3.6.5.4]
* ffs (GWR21_23810): signal recognition particle sRNA small type [K01983]
* ftsY (GWR21_07530): signal recognition particle-docking protein FtsY [K03110]
* GWR21_22135: twin-arginine translocase TatA/TatE family subunit [K03116]
* tatC (GWR21_20655): twin-arginine translocase subunit TatC [K03118]
* lepB (GWR21_11680): signal peptidase I [K03100; EC 3.4.21.89]
* GWR21_16955: lipoprotein signal peptidase [K03101; EC 3.4.23.36]
